Organism: Arabis alpina
Source: PlantRegMap
Method: promoter motif matches that lie in conserved elements or pass the FunTFBS conservation filter

Targets with a functional binding site (FunTFBS) (54):
AALP_AA1G028200, AALP_AA1G059100, AALP_AA1G067300, AALP_AA1G123600, AALP_AA1G166700, AALP_AA1G210900, AALP_AA2G165600, AALP_AA2G175900, AALP_AA2G197300, AALP_AA2G214600, AALP_AA3G016400, AALP_AA3G072900, AALP_AA3G106800, AALP_AA3G144700, AALP_AA3G168600, AALP_AA3G260300, AALP_AA4G066200, AALP_AA4G112800, AALP_AA4G189300, AALP_AA4G196400, AALP_AA4G252100, AALP_AA5G038100, AALP_AA5G058200, AALP_AA5G065100, AALP_AA5G111700,
AALP_AA5G250100, AALP_AA6G023000, AALP_AA6G118500, AALP_AA6G150300, AALP_AA6G204000, AALP_AA6G258400, AALP_AA6G328200, AALP_AA7G025600, AALP_AA7G043300, AALP_AA7G047600, AALP_AA7G171600, AALP_AA7G232000, AALP_AA8G002900, AALP_AA8G051500, AALP_AA8G074700, AALP_AA8G126400, AALP_AA8G186900, AALP_AA8G187200, AALP_AA8G242700, AALP_AA8G278100, AALP_AA8G402300, AALP_AA8G418400, AALP_AA8G486800, AALP_AAs42393U000300, AALP_AAs45999U001200,
AALP_AAs47561U000800, AALP_AAs72137U000100, AALP_AAs74908U000200, ndhK

Targets with a motif in a conserved element (260):
AALP_AA1G007200, AALP_AA1G020500, AALP_AA1G047600, AALP_AA1G052500, AALP_AA1G092600, AALP_AA1G099100, AALP_AA1G103100, AALP_AA1G112000, AALP_AA1G121700, AALP_AA1G142900, AALP_AA1G161100, AALP_AA1G168100, AALP_AA1G178500, AALP_AA1G206600, AALP_AA1G220900, AALP_AA1G245400, AALP_AA1G248100, AALP_AA1G261300, AALP_AA1G267900, AALP_AA1G288900, AALP_AA1G291000, AALP_AA1G294900, AALP_AA1G297700, AALP_AA1G300000, AALP_AA1G307000,
AALP_AA1G312700, AALP_AA1G349900, AALP_AA2G027000, AALP_AA2G047700, AALP_AA2G052700, AALP_AA2G054600, AALP_AA2G072800, AALP_AA2G110200, AALP_AA2G112300, AALP_AA2G115800, AALP_AA2G119000, AALP_AA2G123200, AALP_AA2G147800, AALP_AA2G149300, AALP_AA2G161500, AALP_AA2G224800, AALP_AA2G238700, AALP_AA2G239200, AALP_AA2G244600, AALP_AA2G246100, AALP_AA2G246200, AALP_AA2G250100, AALP_AA2G253000, AALP_AA3G005100, AALP_AA3G007300,
AALP_AA3G007400, AALP_AA3G012300, AALP_AA3G016900, AALP_AA3G038200, AALP_AA3G053500, AALP_AA3G053600, AALP_AA3G054900, AALP_AA3G055000, AALP_AA3G083900, AALP_AA3G084000, AALP_AA3G087800, AALP_AA3G090500, AALP_AA3G141300, AALP_AA3G146000, AALP_AA3G155000, AALP_AA3G158400, AALP_AA3G162300, AALP_AA3G172400, AALP_AA3G198300, AALP_AA3G199500, AALP_AA3G200500, AALP_AA3G219700, AALP_AA3G221100, AALP_AA3G229200, AALP_AA3G232300,
AALP_AA3G250100, AALP_AA3G287300, AALP_AA3G292100, AALP_AA3G298500, AALP_AA3G307000, AALP_AA3G317100, AALP_AA3G321800, AALP_AA3G323700, AALP_AA3G331600, AALP_AA3G347600, AALP_AA3G369900, AALP_AA3G371900, AALP_AA3G375300, AALP_AA4G001600, AALP_AA4G006100, AALP_AA4G020300, AALP_AA4G036700, AALP_AA4G037900, AALP_AA4G084300, AALP_AA4G085200, AALP_AA4G090100, AALP_AA4G110900, AALP_AA4G120600, AALP_AA4G130900, AALP_AA4G153000,
AALP_AA4G154000, AALP_AA4G155900, AALP_AA4G162600, AALP_AA4G164900, AALP_AA4G173500, AALP_AA4G206000, AALP_AA4G216500, AALP_AA4G220700, AALP_AA4G222600, AALP_AA4G235700, AALP_AA4G240700, AALP_AA4G248700, AALP_AA4G248800, AALP_AA4G249500, AALP_AA4G261000, AALP_AA5G006400, AALP_AA5G064500, AALP_AA5G077600, AALP_AA5G082900, AALP_AA5G100200, AALP_AA5G103300, AALP_AA5G104700, AALP_AA5G119300, AALP_AA5G120100, AALP_AA5G141800,
AALP_AA5G145000, AALP_AA5G145100, AALP_AA5G147500, AALP_AA5G148700, AALP_AA5G167200, AALP_AA5G184500, AALP_AA5G201400, AALP_AA5G202500, AALP_AA5G209900, AALP_AA5G218000, AALP_AA5G224300, AALP_AA5G235800, AALP_AA5G263300, AALP_AA5G275300, AALP_AA5G275700, AALP_AA5G276400, AALP_AA5G276600, AALP_AA6G002900, AALP_AA6G016100, AALP_AA6G044900, AALP_AA6G061800, AALP_AA6G067900, AALP_AA6G082200, AALP_AA6G089400, AALP_AA6G100000,
AALP_AA6G109000, AALP_AA6G147000, AALP_AA6G150900, AALP_AA6G151700, AALP_AA6G152900, AALP_AA6G154200, AALP_AA6G177400, AALP_AA6G211800, AALP_AA6G247600, AALP_AA6G276000, AALP_AA6G289600, AALP_AA6G289700, AALP_AA6G300200, AALP_AA6G302600, AALP_AA6G309500, AALP_AA6G310700, AALP_AA6G316600, AALP_AA6G327000, AALP_AA6G336300, AALP_AA6G344400, AALP_AA7G001400, AALP_AA7G005400, AALP_AA7G008900, AALP_AA7G023100, AALP_AA7G040500,
AALP_AA7G073900, AALP_AA7G074800, AALP_AA7G088400, AALP_AA7G091200, AALP_AA7G099800, AALP_AA7G153400, AALP_AA7G166000, AALP_AA7G168000, AALP_AA7G170300, AALP_AA7G176500, AALP_AA7G208400, AALP_AA7G209200, AALP_AA7G210000, AALP_AA7G214100, AALP_AA7G222500, AALP_AA7G247800, AALP_AA7G269000, AALP_AA7G273100, AALP_AA8G006000, AALP_AA8G011900, AALP_AA8G026600, AALP_AA8G026700, AALP_AA8G027100, AALP_AA8G033300, AALP_AA8G044500,
AALP_AA8G060800, AALP_AA8G069700, AALP_AA8G090300, AALP_AA8G102700, AALP_AA8G129400, AALP_AA8G129500, AALP_AA8G131800, AALP_AA8G138600, AALP_AA8G147600, AALP_AA8G160900, AALP_AA8G181400, AALP_AA8G198200, AALP_AA8G223400, AALP_AA8G236600, AALP_AA8G237100, AALP_AA8G238600, AALP_AA8G239400, AALP_AA8G239600, AALP_AA8G239800, AALP_AA8G257500, AALP_AA8G262300, AALP_AA8G262700, AALP_AA8G263100, AALP_AA8G272500, AALP_AA8G300400,
AALP_AA8G302500, AALP_AA8G306400, AALP_AA8G313500, AALP_AA8G329400, AALP_AA8G331200, AALP_AA8G332000, AALP_AA8G332600, AALP_AA8G347200, AALP_AA8G380200, AALP_AA8G384800, AALP_AA8G390300, AALP_AA8G408500, AALP_AA8G425900, AALP_AA8G440200, AALP_AA8G440300, AALP_AA8G440400, AALP_AA8G444700, AALP_AA8G445700, AALP_AA8G455200, AALP_AA8G465900, AALP_AA8G481000, AALP_AA8G494300, AALP_AA8G501200, AALP_AA8G502600, AALP_AAs39363U000200,
AALP_AAs42556U000500, AALP_AAs46970U000100, AALP_AAs47067U000100, AALP_AAs48252U000400, AALP_AAs61423U000200, AALP_AAs64694U000400, AALP_AAs68427U000100, AALP_AAs72951U000400, AALP_AAs74635U000900, AALP_AAs74635U001100

Regulon: AALP_AA8G224700 targets
